Chorismate biosynthesis in Rhodanobacter fulvus Jip2

Class: Metabolic intermediate biosynthesis. Proteins placed by automatic annotation (unreviewed entries).

Sub-pathway: chorismate from D-erythrose 4-phosphate and phosphoenolpyruvate
Step 1 of 7: 3-deoxy-7-phosphoheptulonate synthase (EC 2.5.1.54). Genes: UU9_01064 (I4VZR7)
  D-erythrose 4-phosphate + phosphoenolpyruvate + H2O = 7-phospho-2-dehydro-3-deoxy-D-arabino-heptonate + phosphate [RHEA:14717]
Step 2 of 7: 3-dehydroquinate synthase (EC 4.2.3.4). Genes: aroB (UU9_01884, I4VZL3)
  7-phospho-2-dehydro-3-deoxy-D-arabino-heptonate = 3-dehydroquinate + phosphate [RHEA:21968]
Step 3 of 7: 3-dehydroquinate dehydratase (EC 4.2.1.10). Genes: aroQ (UU9_09442, I4VPV8)
  3-dehydroquinate = 3-dehydroshikimate + H2O [RHEA:21096]
Step 4 of 7: shikimate dehydrogenase (NADP(+)) (EC 1.1.1.25). Genes: aroE (UU9_13778, I4VLU9)
  shikimate + NADP(+) = 3-dehydroshikimate + NADPH + H(+) [RHEA:17737]
Step 5 of 7: shikimate kinase (EC 2.7.1.71). Genes: aroK (UU9_01879, I4VZL2)
  shikimate + ATP = 3-phosphoshikimate + ADP + H(+) [RHEA:13121]
Step 6 of 7: 3-phosphoshikimate 1-carboxyvinyltransferase (EC 2.5.1.19). Genes: aroA (UU9_11215, I4VNL8)
  3-phosphoshikimate + phosphoenolpyruvate = 5-O-(1-carboxyvinyl)-3-phosphoshikimate + phosphate [RHEA:21256]
Step 7 of 7: chorismate synthase (EC 4.2.3.5). Genes: aroC (UU9_15932, I4VK40)
  5-O-(1-carboxyvinyl)-3-phosphoshikimate = chorismate + phosphate [RHEA:21020]
